Acetyl-CoA biosynthesis in Xylanibacter rarus

Class: Metabolic intermediate biosynthesis. Proteins placed by automatic annotation (unreviewed entries).

Sub-pathway: acetyl-CoA from acetate
Step 1 of 2: acetate kinase (EC 2.7.2.1). Genes: ackA (ACU52_08020, A0A8E1QZ89)
  acetate + ATP = acetyl phosphate + ADP [RHEA:11352]
